Organism: Devosia riboflavina. Proteins placed by automatic annotation (unreviewed entries).

Sub-pathway: (S)-malate from isocitrate
Step 2 of 2: malate synthase (EC 2.3.3.9). Genes: glcB (JP75_06380, A0A087M559)
  glyoxylate + acetyl-CoA + H2O = (S)-malate + CoA + H(+) [RHEA:18181]

Pathway: glyoxylate cycle (carbohydrate metabolism) in Devosia riboflavina.
